Lipopolysaccharide biosynthesis - Rugosibacter aromaticivorans
KEGG pathway rbu00540
Organism: Rugosibacter aromaticivorans (Prokaryotes > Bacteria > Betaproteobacteria > Rugosibacter)
Derived from the reference map by orthology, which does not show that the pathway is active here.
Class: Metabolism > Glycan biosynthesis and metabolism

KDO2-lipid A biosynthesis, Raetz pathway, LpxL-LpxM type (module M00060, partly present):
Step 1: UDP-N-acetyl-alpha-D-glucosamine => UDP-3-O-(3-hydroxytetradecanoyl)-N-acetylglucosamine. (3R)-3-Hydroxytetradecanoyl-[acyl-carrier protein] + UDP-N-acetyl-alpha-D-glucosamine <=> Acyl-carrier protein + UDP-3-O-(3-hydroxytetradecanoyl)-N-acetylglucosamine (R04567, EC 2.3.1.129). Catalysed by UDP-N-acetylglucosamine acyltransferase: PG1C_06640.
Step 2: UDP-3-O-(3-hydroxytetradecanoyl)-N-acetylglucosamine => UDP-3-O-(3-hydroxytetradecanoyl)-D-glucosamine. UDP-3-O-(3-hydroxytetradecanoyl)-N-acetylglucosamine + H2O <=> UDP-3-O-(3-hydroxytetradecanoyl)-D-glucosamine + Acetate (R04587, EC 3.5.1.108). Catalysed by UDP-3-O-[3-hydroxymyristoyl] N-acetylglucosamine deacetylase: PG1C_02610.
Step 3: UDP-3-O-(3-hydroxytetradecanoyl)-D-glucosamine => UDP-2,3-bis(3-hydroxytetradecanoyl)glucosamine. UDP-3-O-(3-hydroxytetradecanoyl)-D-glucosamine + (3R)-3-Hydroxytetradecanoyl-[acyl-carrier protein] <=> UDP-2,3-bis(3-hydroxytetradecanoyl)glucosamine + Acyl-carrier protein (R04550, EC 2.3.1.191). Catalysed by UDP-3-O-[3-hydroxymyristoyl] glucosamine N-acyltransferase: PG1C_06630.
Step 4: UDP-2,3-bis(3-hydroxytetradecanoyl)glucosamine => Lipid X. UDP-2,3-bis(3-hydroxytetradecanoyl)glucosamine + H2O <=> UMP + Lipid X (R04549, EC 3.6.1.54). Catalysed by UDP-2,3-diacylglucosamine hydrolase: PG1C_05515.
Step 5: UDP-2,3-bis(3-hydroxytetradecanoyl)glucosamine + Lipid X => Lipid A disaccharide. UDP-2,3-bis(3-hydroxytetradecanoyl)glucosamine + Lipid X <=> UDP + Lipid A disaccharide (R04606, EC 2.4.1.182). Catalysed by lipid-A-disaccharide synthase: PG1C_06645.
Step 6: Lipid A disaccharide => 2,3,2'3'-Tetrakis(3-hydroxytetradecanoyl)-D-glucosaminyl-1,6-beta-D-glucosamine 1,4'-bisphosphate. ATP + Lipid A disaccharide <=> ADP + 2,3,2'3'-Tetrakis(3-hydroxytetradecanoyl)-D-glucosaminyl-1,6-beta-D-glucosamine 1,4'-bisphosphate (R04657, EC 2.7.1.130). Catalysed by tetraacyldisaccharide 4'-kinase: PG1C_08450.
Step 7: 2,3,2'3'-Tetrakis(3-hydroxytetradecanoyl)-D-glucosaminyl-1,6-beta-D-glucosamine 1,4'-bisphosphate => 3-Deoxy-D-manno-octulosonyl-lipid IV(A). 2,3,2'3'-Tetrakis(3-hydroxytetradecanoyl)-D-glucosaminyl-1,6-beta-D-glucosamine 1,4'-bisphosphate + CMP-3-deoxy-D-manno-octulosonate <=> 3-Deoxy-D-manno-octulosonyl-lipid IV(A) + CMP (R04658, EC 2.4.99.12). Catalysed by 3-deoxy-D-manno-octulosonic-acid transferase: PG1C_13120.
Step 8: 3-Deoxy-D-manno-octulosonyl-lipid IV(A) => KDO2-lipid IVA. 3-Deoxy-D-manno-octulosonyl-lipid IV(A) + CMP-3-deoxy-D-manno-octulosonate <=> KDO2-lipid IVA + CMP (R05074, EC 2.4.99.13). Catalysed by 3-deoxy-D-manno-octulosonic-acid transferase: PG1C_13120.
Step 9: KDO2-lipid IVA => Lauroyl-KDO2-lipid IV(A). Reaction R05146. No gene is listed for this step.
Step 10: Lauroyl-KDO2-lipid IV(A) => KDO2-lipid A. Reaction R05075. No gene is listed for this step.

Further reactions:
  Lipid IIA => Lipid IIB. Palmitoylphosphatidylcholine + Lipid IIA <=> 2-Acyl-sn-glycero-3-phosphocholine + Lipid IIB (R12206, EC 2.3.1.251). Catalysed by lipid IVA palmitoyltransferase: PG1C_02075.
  2,3,2'3'-Tetrakis(3-hydroxytetradecanoyl)-D-glucosaminyl-1,6-beta-D-glucosamine 1,4'-bisphosphate => Lipid IVB. Palmitoylphosphatidylcholine + 2,3,2'3'-Tetrakis(3-hydroxytetradecanoyl)-D-glucosaminyl-1,6-beta-D-glucosamine 1,4'-bisphosphate <=> 2-Acyl-sn-glycero-3-phosphocholine + Lipid IVB (R12187, EC 2.3.1.251). Catalysed by lipid IVA palmitoyltransferase: PG1C_02075.
  Deacyl-lipid IVA => Deacyl-lipid IVB. Palmitoylphosphatidylcholine + Deacyl-lipid IVA <=> 2-Acyl-sn-glycero-3-phosphocholine + Deacyl-lipid IVB (R12200, EC 2.3.1.251). Catalysed by lipid IVA palmitoyltransferase: PG1C_02075.
  KDO2-lipid A => C16-KDO2-lipid A. Palmitoylphosphatidylcholine + KDO2-lipid A <=> 2-Acyl-sn-glycero-3-phosphocholine + C16-KDO2-lipid A (R12211, EC 2.3.1.251). Catalysed by lipid IVA palmitoyltransferase: PG1C_02075.
  3-Deoxy-D-manno-octulosonyl-lipid IV(A) + CMP-3-deoxy-D-manno-octulosonate <=> Di[3-deoxy-D-manno-octulosonyl]-lipid IV(A) + CMP (R06285, EC 2.4.99.13). Catalysed by 3-deoxy-D-manno-octulosonic-acid transferase: PG1C_13120.

Other genes on the map:
  PG1C_00265: lipid
  PG1C_00270: lipid
  PG1C_13125: hypothetical protein [K02841; EC 2.4.99.23]
  PG1C_13480: ADP-heptose--LPS heptosyltransferase [K02843; EC 2.4.99.24]
  PG1C_00935: heptosyltransferase [K02849; EC 2.4.99.25]
  PG1C_00930: hypothetical protein [K02844; EC 2.4.1.-]
